Predicted complex C12orf43-ESF1
Organism: Homo sapiens
Complex Portal accession: CPX-22204

Components:
- C12orf43 (Protein CUSTOS, UniProt Q96C57)
- ESF1 (ESF1 homolog, UniProt Q9H501)

hu.MAP: huMAP3_08663.1
Evidence: machine learning method evidence used in automatic assertion (ECO:0008004)